Organism: Haloarcula pellucida. Proteins placed by automatic annotation (unreviewed entries).

Member: 5-amino-6-(D-ribitylamino)uracil--L-tyrosine 4-hydroxyphenyl transferase (EC 2.5.1.147). Genes: cofH (GCM10009030_17050, A0A830GJQ8)
  5-amino-6-(D-ribitylamino)uracil + L-tyrosine + S-adenosyl-L-methionine = 5-amino-5-(4-hydroxybenzyl)-6-(D-ribitylimino)-5,6-dihydrouracil + 2-iminoacetate + 5'-deoxyadenosine + L-methionine + H(+) [RHEA:55200]
Member: 7,8-didemethyl-8-hydroxy-5-deazariboflavin synthase (EC 4.3.1.32). Genes: cofG (GCM10009030_17060, A0A830GJY9)
  5-amino-5-(4-hydroxybenzyl)-6-(D-ribitylimino)-5,6-dihydrouracil + S-adenosyl-L-methionine = 7,8-didemethyl-8-hydroxy-5-deazariboflavin + 5'-deoxyadenosine + L-methionine + NH4(+) + H(+) [RHEA:55204]

Pathway: coenzyme F0 biosynthesis (cofactor biosynthesis) in Haloarcula pellucida.
